# Galactose metabolism - Ferruginibacter albus
KEGG pathway fei00052
Organism: Ferruginibacter albus (Prokaryotes > Bacteria > Bacteroidota > Ferruginibacter)
The steps and any description are KEGG's general ones. This genome's genes are matched to them by orthology.
Class: Metabolism > Carbohydrate metabolism

[UDP-Galf biosynthesis, UDP-Glc => UDP-Galf (module M01004, complete in this genome)]
1. UDP-glucose <=> UDP-alpha-D-galactose (R00291, EC 5.1.3.2). Catalysed by UDP-glucose 4-epimerase: galE (K9M53_01380).
2. UDP-alpha-D-galactose <=> UDP-alpha-D-galactofuranose (R00505, EC 5.4.99.9). Catalysed by UDP-galactopyranose mutase: glf (K9M53_00685), glf (K9M53_05225).

[Galactose degradation, Leloir pathway, galactose => alpha-D-glucose-1P (module M00632, partly present)]
1. D-Galactose <=> alpha-D-Galactose (R10619, EC 5.1.3.3). Catalysed by aldose 1-epimerase: K9M53_09680.
2. alpha-D-Galactose => alpha-D-Galactose 1-phosphate. ATP + alpha-D-Galactose <=> ADP + alpha-D-Galactose 1-phosphate (R01092, EC 2.7.1.6). Catalysed by galactokinase: galK (K9M53_04655).
3. alpha-D-Galactose 1-phosphate + UDP-glucose <=> UDP-alpha-D-galactose + D-Glucose 1-phosphate. Reaction R00955. No gene is listed for this step.
4. UDP-alpha-D-galactose <=> UDP-glucose. Reaction R00291 (galE), as in step 1 of module M01004.

[Further reactions]
- D-Tagatose 6-phosphate <=> D-Tagatose 1,6-bisphosphate. D-Tagatose 6-phosphate + ATP <=> D-Tagatose 1,6-bisphosphate + ADP (R03236, EC 2.7.1.11). Catalysed by 6-phosphofructokinase 1: pfkA (K9M53_05585).
- D-Tagatose 6-phosphate <=> D-Tagatose 1,6-bisphosphate. CTP + D-Tagatose 6-phosphate <=> CDP + D-Tagatose 1,6-bisphosphate (R03237, EC 2.7.1.11). Catalysed by 6-phosphofructokinase 1: pfkA.
- D-Tagatose 6-phosphate <=> D-Tagatose 1,6-bisphosphate. UTP + D-Tagatose 6-phosphate <=> UDP + D-Tagatose 1,6-bisphosphate (R03238, EC 2.7.1.11). Catalysed by 6-phosphofructokinase 1: pfkA.
- D-Tagatose 6-phosphate <=> D-Tagatose 1,6-bisphosphate. ITP + D-Tagatose 6-phosphate <=> IDP + D-Tagatose 1,6-bisphosphate (R03239, EC 2.7.1.11). Catalysed by 6-phosphofructokinase 1: pfkA.
- alpha-D-Glucose <=> alpha-D-Glucose 6-phosphate. ATP + alpha-D-Glucose <=> ADP + alpha-D-Glucose 6-phosphate (R01786, EC 2.7.1.2). Catalysed by glucokinase: K9M53_07915.
- Sucrose => D-Glucose + D-Fructose. Sucrose + H2O <=> D-Fructose + D-Glucose (R00801, EC 3.2.1.20). Catalysed by alpha-glucosidase: K9M53_13530.
- D-Glucose 1-phosphate <=> alpha-D-Glucose 6-phosphate (R00959, EC 5.4.2.2). Catalysed by phosphoglucomutase: K9M53_07020.

[Modules complete in this genome]
- UDP-Galf biosynthesis, UDP-Glc => UDP-Galf (M01004)
